Pantothenate/CoA biosynthesis in Fuscovulum blasticum 285

Genome GCF_003071405.1 (Alphaproteobacteria); 7 of 13 orthologous groups present.

- PanB, Ketopantoate hydroxymethyltransferase (COG0413; EC 2.1.2.11): B6K69_RS08740 (WP_108643500.1, 281 aa)
  (6R)-5,10-methylene-5,6,7,8-tetrahydrofolate + 3-methyl-2-oxobutanoate + H2O = 2-dehydropantoate + (6S)-5,6,7,8-tetrahydrofolate
- GadA, Aspartate 1-decarboxylase (COG0076; EC 4.1.1.11): B6K69_RS02485 (WP_108642652.1, 462 aa)
  L-aspartate + H(+) = beta-alanine + CO2
- PanC, Pantothenate synthetase (pantoate--beta-alanine ligase, AMP-forming) (COG0414; EC 6.3.2.1): B6K69_RS08735 (WP_108643499.1, 279 aa)
  (R)-pantoate + beta-alanine + ATP = (R)-pantothenate + AMP + diphosphate + H(+)
- CoaA, Pantothenate kinase (COG1072; EC 2.7.1.33): B6K69_RS13270 (WP_108644115.1, 202 aa)
  (R)-pantothenate + ATP = (R)-4'-phosphopantothenate + ADP + H(+)
- CoaBC, Phosphopantothenoylcysteine synthetase (COG0452; EC 4.1.1.36;EC 6.3.2.5): B6K69_RS06650 (WP_108644813.1, 397 aa)
  N-[(R)-4-phosphopantothenoyl]-L-cysteine + H(+) = (R)-4'-phosphopantetheine + CO2; (R)-4'-phosphopantothenate + L-cysteine + CTP = N-[(R)-4-phosphopantothenoyl]-L-cysteine + CMP + diphosphate + H(+)
- CoaD, Phosphopantetheine adenylyltransferase (COG0669; EC 2.7.7.3): B6K69_RS02325 (WP_108642628.1, 163 aa)
  (R)-4'-phosphopantetheine + ATP + H(+) = 3'-dephospho-CoA + diphosphate
- CoaE, Dephospho-CoA kinase (COG0237; EC 2.7.1.24): B6K69_RS10945 (WP_108643805.1, 201 aa)
  3'-dephospho-CoA + ATP = ADP + CoA + H(+)
Not found in this genome: PanE (COG1893), PanD (COG0853), aPPS (COG1701), PanK (COG5146), PoK (COG1829), CAB4 (COG1019)
